Glyoxylate and dicarboxylate metabolism - Castor canadensis (American beaver)
KEGG pathway ccan00630
Organism: Castor canadensis (American beaver) (Eukaryotes > Animals > Mammals > Rodents)
Genes are placed on KEGG's reference pathway by orthology. The organism may not use every step.
Class: Metabolism > Carbohydrate metabolism

## Propanoyl-CoA metabolism, propanoyl-CoA => succinyl-CoA (module M00741, complete in this genome)
1. Propanoyl-CoA => (S)-Methylmalonyl-CoA. ATP + Propanoyl-CoA + HCO3- <=> ADP + Orthophosphate + (S)-Methylmalonyl-CoA (R01859, EC 6.4.1.3). Catalysed by propionyl-CoA carboxylase alpha subunit: Pcca (109684493); propionyl-CoA carboxylase beta subunit: Pccb (109683942).
2. (S)-Methylmalonyl-CoA => (R)-Methylmalonyl-CoA. (R)-Methylmalonyl-CoA <=> (S)-Methylmalonyl-CoA (R02765, EC 5.1.99.1). Catalysed by methylmalonyl-CoA/ethylmalonyl-CoA epimerase: Mcee (109683838).
3. (R)-Methylmalonyl-CoA <=> Succinyl-CoA (R00833, EC 5.4.99.2). Catalysed by methylmalonyl-CoA mutase: Mmut (109690978).

## Photorespiration (module M00532, partly present)
1. D-Ribulose 1,5-bisphosphate => 2-Phosphoglycolate + 3-Phospho-D-glycerate. Reaction R03140. No gene is listed for this step.
2. 2-Phosphoglycolate => Glycolate. 2-Phosphoglycolate + H2O <=> Glycolate + Orthophosphate (R01334, EC 3.1.3.18). Catalysed by phosphoglycolate phosphatase: Pgp (109690155).
3. Glycolate + Oxygen <=> Glyoxylate + Hydrogen peroxide (R00475, EC 1.1.3.15). Catalysed by (S)-2-hydroxy-acid oxidase: Hao2 (109702731), Hao1 (109699712).
4. Hydrogen peroxide => Oxygen. 2 Hydrogen peroxide <=> Oxygen + 2 H2O (R00009, EC 1.11.1.6). Catalysed by catalase: Cat (109698513).
5. From the product of step 3: Glyoxylate + L-Glutamate => 2-Oxoglutarate + Glycine. Glycine + 2-Oxoglutarate <=> Glyoxylate + L-Glutamate (R00372, EC 2.6.1.44). Catalysed by alanine-glyoxylate transaminase / serine-glyoxylate transaminase / serine-pyruvate transaminase: Agxt (109698707).
Alternative to step 5: Glyoxylate => Glycine. L-Alanine + Glyoxylate <=> Pyruvate + Glycine (R00369, EC 2.6.1.44). Catalysed by alanine-glyoxylate transaminase / serine-glyoxylate transaminase / serine-pyruvate transaminase: Agxt.
6. Glycine => L-Serine. 5,10-Methylenetetrahydrofolate + Glycine + H2O <=> Tetrahydrofolate + L-Serine (R00945, EC 2.1.2.1). Catalysed by glycine hydroxymethyltransferase: Shmt2 (109686066), Shmt1 (109688189).
7. L-Serine + Glyoxylate <=> Hydroxypyruvate + Glycine (R00588, EC 2.6.1.45). Catalysed by alanine-glyoxylate transaminase / serine-glyoxylate transaminase / serine-pyruvate transaminase: Agxt.
8. Hydroxypyruvate => D-Glycerate. D-Glycerate + NAD+ <=> Hydroxypyruvate + NADH + H+ (R01388, EC 1.1.1.81). Catalysed by glyoxylate/hydroxypyruvate reductase: Grhpr (109682753). Alternatively: D-Glycerate + NADP+ <=> Hydroxypyruvate + NADPH + H+ (R01392, EC 1.1.1.79, 1.1.1.81). Catalysed by glyoxylate/hydroxypyruvate reductase: Grhpr.
9. D-Glycerate => 3-Phospho-D-glycerate. Reaction R01514. No gene is listed for this step.
10. From the product of step 7: Glycine => Ammonia. Glycine + Tetrahydrofolate + NAD+ <=> 5,10-Methylenetetrahydrofolate + Ammonia + CO2 + NADH + H+ (R01221, EC 1.4.1.27). Catalysed by glycine cleavage system P protein (glycine dehydrogenase): Gldc (109677636); dihydrolipoyl dehydrogenase: Dld (109690110); glycine cleavage system T protein (aminomethyltransferase): Amt (109692706); glycine cleavage system H protein: 109677041, Gcsh (109690790).

## Glyoxylate cycle (module M00012, partly present)
1. Acetyl-CoA + Oxaloacetate <=> Citrate. Citrate + CoA <=> Acetyl-CoA + H2O + Oxaloacetate (R00351, EC 2.3.3.1). Catalysed by citrate synthase: Cs (109686125).
2. Citrate <=> cis-Aconitate. Citrate <=> cis-Aconitate + H2O (R01325, EC 4.2.1.3). Catalysed by aconitate hydratase: Aco2 (109689351), Aco1 (109683802).
3. cis-Aconitate <=> Isocitrate. Isocitrate <=> cis-Aconitate + H2O (R01900, EC 4.2.1.3). Catalysed by aconitate hydratase: Aco2, Aco1.
4. Isocitrate => Glyoxylate. Reaction R00479. No gene is listed for this step.
5. Acetyl-CoA + Glyoxylate => (S)-Malate. Reaction R00472 or R00473 then R10612. No gene is listed for this step.
6. (S)-Malate <=> Oxaloacetate. (S)-Malate + NAD+ <=> Oxaloacetate + NADH + H+ (R00342, EC 1.1.1.37). Catalysed by malate dehydrogenase: Mdh1 (109685017), Mdh1 (109701612); malate dehydrogenase: Mdh2 (109700987).

## Further reactions
Acetyl-CoA => Acetoacetyl-CoA. 2 Acetyl-CoA <=> CoA + Acetoacetyl-CoA (R00238, EC 2.3.1.9). Catalysed by acetyl-CoA C-acetyltransferase: Acat1 (109691015), Acat2 (109682995).
(2S)-Ethylmalonyl-CoA <=> (2R)-Ethylmalonyl-CoA (R09979, EC 5.1.99.1). Catalysed by methylmalonyl-CoA/ethylmalonyl-CoA epimerase: Mcee.
Glycolate <=> Glyoxylate. Glycolate + NADP+ <=> Glyoxylate + NADPH + H+ (R00465, EC 1.1.1.79). Catalysed by glyoxylate/hydroxypyruvate reductase: Grhpr.
L-Glutamate => L-Glutamine. ATP + L-Glutamate + Ammonia <=> ADP + Orthophosphate + L-Glutamine (R00253, EC 6.3.1.2). Catalysed by glutamine synthetase: Glul (109699371).
Hydroxypyruvate <=> 2-Hydroxy-3-oxopropanoate (R01394, EC 5.3.1.22). Catalysed by hydroxypyruvate isomerase: Hyi (109694040).
D-Glycerate => 2-Phospho-D-glycerate. D-Glycerate + ATP <=> 2-Phospho-D-glycerate + ADP (R08572, EC 2.7.1.165). Catalysed by glycerate 2-kinase: Glyctk (109696304).
Acetate => Acetyl-CoA. ATP + Acetate + CoA <=> AMP + Diphosphate + Acetyl-CoA (R00235, EC 6.2.1.1). Catalysed by acetyl-CoA synthetase: Acss1 (109691521), Acss2 (109695339).
4-Hydroxy-2-oxoglutarate <=> Pyruvate + Glyoxylate (R00470, EC 4.1.3.16). Catalysed by 4-hydroxy-2-oxoglutarate aldolase: Hoga1 (109695304).
N-Formylderivatives => Formate. L-Formylkynurenine + H2O <=> Formate + L-Kynurenine (R01959, EC 3.5.1.9). Catalysed by arylformamidase: Afmid (109683145).

## Compounds on the reference map, across all species
Oxygen; CO2; Ammonia; Pyruvate; Acetyl-CoA; L-Glutamate; 2-Oxoglutarate; Hydrogen peroxide; Acetate; Oxaloacetate; Glycine; Succinate; Glyoxylate; Formate; L-Glutamine; L-Serine; Succinyl-CoA; Propanoyl-CoA; Glycerone phosphate; Butanoyl-CoA; (S)-Malate; Citrate; Glycolate; Hydroxypyruvate; 3-Phospho-D-glycerate; Oxalate; D-Glycerate; Glycolaldehyde; Isocitrate; Oxalyl-CoA; Acetoacetyl-CoA; cis-Aconitate; meso-Tartaric acid; 2-Phospho-D-glycerate; (S)-Methylmalonyl-CoA; Formyl-CoA; Crotonoyl-CoA; Pentanoyl-CoA; (R,R)-Tartaric acid; Dihydroxyfumarate; 2-Phosphoglycolate; 4-Hydroxy-2-oxoglutarate; 2-Hydroxy-3-oxopropanoate; D-Ribulose 1,5-bisphosphate; (R)-Methylmalonyl-CoA; Ethylene glycol; Mesaconate; 3-Ethylmalate; 3-Oxalomalate; 3-Propylmalate; Formyl phosphate; 2-Hydroxy-3-oxoadipate; 2-Hydroxy-3-oxosuccinate; trans-2,3-Epoxysuccinate; (R)-3-Hydroxybutanoyl-CoA; L-threo-3-Methylaspartate; L-Malyl-CoA; L-erythro-3-Methylmalyl-CoA; 2-Methylfumaryl-CoA; N-Formylderivatives; (2S)-Ethylmalonyl-CoA; (2S)-Methylsuccinyl-CoA; (2R)-Ethylmalonyl-CoA; D-Ribulose 1-phosphate

## Modules complete in this genome
Propanoyl-CoA metabolism, propanoyl-CoA => succinyl-CoA (M00741)
Glycine cleavage system (M00621)

## Related pathways
Glycolysis / Gluconeogenesis; Citrate cycle (TCA cycle); Pentose phosphate pathway; Ascorbate and aldarate metabolism; Fatty acid degradation; Purine metabolism; Alanine, aspartate and glutamate metabolism; Glycine, serine and threonine metabolism; Pyruvate metabolism; Vitamin B6 metabolism; Nitrogen metabolism
